Organism: Actinidia chinensis
Source: MapMan bin assignment (PLAZA 5.0)

Factor (1):
Actinidia19854

Factor (1):
Actinidia31326

Factor (2):
Actinidia14601, Actinidia15670

Factor (2):
Actinidia08974 Actinidia24760

MapMan bin: Carbohydrate metabolism > starch metabolism > granule initiation
Identifier: 3.2.1
Parent bin: Carbohydrate metabolism > starch metabolism
Child terms with annotated genes: Carbohydrate metabolism > starch metabolism > granule initiation > initiation factor (PTST2) (1); Carbohydrate metabolism > starch metabolism > granule initiation > initiation factor (PTST3) (1); Carbohydrate metabolism > starch metabolism > granule initiation > initiation factor (MRC/PII1) (2); Carbohydrate metabolism > starch metabolism > granule initiation > initiation factor (MFP1) (2)
